TCA cycle in Deferrisoma camini S3R1
Subsystem of EMBL GEMs Deferrisoma camini S3R1, a genome-scale metabolic model of Deferrisoma camini S3R1. It holds 3 reactions and 4 genes.
The model file names no subsystems; reactions are grouped by the subsystem or pathway that their identifiers have in BiGG, VMH, KEGG or MetaCyc, so a group may be only a fragment of its pathway.

1. Pyruvate carboxylase, EC 6.4.1.1
   ATP + Bicarbonate + Pyruvate → ADP + H+ + Oxaloacetate + Phosphate  (cytosol)
   Genes: WP_025323737.1 or WP_025324057.1

2. Pyruvate dehydrogenase (dihydrolipoamide dehydrogenase) reversible, EC 1.8.1.4
   NAD+ + Dihydrolipoamide → H+ + NADH + Lipoamide  (cytosol)
   Genes: WP_025321465.1 or WP_025323129.1

3. Oxoglutarate dehydrogenase (lipoamide), EC 1.2.4.2
   2-Oxoglutarate + H+ + Lipoamide ⇌ CO2 + S Succinyldihydrolipoamide  (cytosol)